L-phenylalanine degradation in Hypocryptadius cinnamomeus

Class: Amino-acid degradation. Proteins placed by automatic annotation (unreviewed entries).

Sub-pathway: acetoacetate and fumarate from L-phenylalanine
Step 1 of 6: phenylalanine 4-monooxygenase (EC 1.14.16.1). Genes: Pah (HYPCIN_R06837, A0A7L2PUC5)
  (6R)-L-erythro-5,6,7,8-tetrahydrobiopterin + L-phenylalanine + O2 = (4aS,6R)-4a-hydroxy-L-erythro-5,6,7,8-tetrahydrobiopterin + L-tyrosine [RHEA:20273]
Step 2 of 6: tyrosine transaminase (EC 2.6.1.5); aromatic-amino-acid transaminase (EC 2.6.1.57). Genes: Tat (HYPCIN_R05264, A0A7L2Q986)
  L-tyrosine + 2-oxoglutarate = 3-(4-hydroxyphenyl)pyruvate + L-glutamate [RHEA:15093]
Step 4 of 6: homogentisate 1,2-dioxygenase (EC 1.13.11.5). Genes: Hgd (HYPCIN_R00718, A0A7L2QJ38)
  homogentisate + O2 = 4-maleylacetoacetate + H(+) [RHEA:15449]
Step 5 of 6: maleylacetoacetate isomerase (EC 5.2.1.2); glutathione transferase (EC 2.5.1.18). Genes: Gstz1 (HYPCIN_R09209, A0A7L2QKC7)
  4-maleylacetoacetate = 4-fumarylacetoacetate [RHEA:14817]
  RX + glutathione = an S-substituted glutathione + a halide anion + H(+) [RHEA:16437]
Step 6 of 6: fumarylacetoacetase (EC 3.7.1.2). Genes: Fah (HYPCIN_R06958, A0A7L2PMR9)
  4-fumarylacetoacetate + H2O = acetoacetate + fumarate + H(+) [RHEA:10244]
